Nucleotide salvage pathway in Photobacterium phosphoreum
Subsystem of Photobacterium_phosphoreum_S17_bc13_testmultiplegenomes (TheMEMOLab/SalmonMicrobialGenomeAtlas_SMGA), a genome-scale metabolic model of Photobacterium phosphoreum. It holds 4 reactions and 4 genes.

reaction | equation | compartment | EC | gene rule | PMID
ADPT: Adenine Phosphoribosyltransferase | Adenine + 5-Phospho-alpha-D-ribose 1-diphosphate → AMP + Diphosphate | cytosol | 2.4.2.7, 2.4.2.8 | Photobacterium_phosphoreum_S17_bc13__testmultiplegenomes.RAST.CDS.2874 | -
GUAPRT: Guanine Phosphoribosyltransferase | Guanine + 5-Phospho-alpha-D-ribose 1-diphosphate → GMP + Diphosphate | cytosol | 2.4.2.22, 2.4.2.7, 2.4.2.8 | Photobacterium_phosphoreum_S17_bc13__testmultiplegenomes.RAST.CDS.1627 or Photobacterium_phosphoreum_S17_bc13__testmultiplegenomes.RAST.CDS.2727 | -
HXPRT: Hypoxanthine Phosphoribosyltransferase (Hypoxanthine) | Hypoxanthine + 5-Phospho-alpha-D-ribose 1-diphosphate → IMP + Diphosphate | cytosol | 2.4.2.8 | Photobacterium_phosphoreum_S17_bc13__testmultiplegenomes.RAST.CDS.1627 | -
UPPRT: uracil phosphoribosyltransferase | 5-Phospho-alpha-D-ribose 1-diphosphate + uracil → Diphosphate + UMP | cytosol | 2.4.2.9 | Photobacterium_phosphoreum_S17_bc13__testmultiplegenomes.RAST.CDS.1408 | -

Genes: Photobacterium_phosphoreum_S17_bc13__testmultiplegenomes.RAST.CDS.2874, Photobacterium_phosphoreum_S17_bc13__testmultiplegenomes.RAST.CDS.1627, Photobacterium_phosphoreum_S17_bc13__testmultiplegenomes.RAST.CDS.2727, Photobacterium_phosphoreum_S17_bc13__testmultiplegenomes.RAST.CDS.1408